A KEGG organism pathway
Organism: Spiroplasma corruscae (Prokaryotes > Bacteria > Mycoplasmatota > Spiroplasma)
The steps and any description are KEGG's general ones. This genome's genes are matched to them by orthology.

## Reactions
Nicotinate D-ribonucleotide <=> Deamino-NAD+. ATP + Nicotinate D-ribonucleotide <=> Diphosphate + Deamino-NAD+ (R03005, EC 2.7.7.18). Catalysed by nicotinate-nucleotide adenylyltransferase: nadD (SCORR_v1c02890).
Deamino-NAD+ => NAD+. ATP + Deamino-NAD+ + Ammonia <=> AMP + Diphosphate + NAD+ (R00189, EC 6.3.1.5). Catalysed by NAD+ synthase: nadE (SCORR_v1c07440).
Nicotinate D-ribonucleotide <=> Nicotinate. Nicotinate D-ribonucleotide + Diphosphate + ADP + Orthophosphate <=> Nicotinate + 5-Phospho-alpha-D-ribose 1-diphosphate + ATP + H2O + H+ (R01724, EC 6.3.4.21). Catalysed by nicotinate phosphoribosyltransferase: pncB (SCORR_v1c01440).
Nicotinate D-ribonucleoside <=> Nicotinate. Nicotinate D-ribonucleoside + Orthophosphate <=> Nicotinate + alpha-D-Ribose 1-phosphate + H+ (R02295, EC 2.4.2.1). Catalysed by purine-nucleoside phosphorylase: deoD (SCORR_v1c00740).
Nicotinamide D-ribonucleotide <=> NAD+. ATP + Nicotinamide D-ribonucleotide <=> Diphosphate + NAD+ (R00137, EC 2.7.7.18). Catalysed by nicotinate-nucleotide adenylyltransferase: nadD.
NAD+ => NADP+. ATP + NAD+ <=> ADP + NADP+ (R00104, EC 2.7.1.23). Catalysed by NAD+ kinase: ppnK (SCORR_v1c08380).
Nicotinamide D-ribonucleotide <=> Nicotinamide. Nicotinamide D-ribonucleotide + Diphosphate <=> Nicotinamide + 5-Phospho-alpha-D-ribose 1-diphosphate (R01271, EC 2.4.2.12). Catalysed by nicotinamide phosphoribosyltransferase: SCORR_v1c03930.
Nicotinamide D-ribonucleotide => Nicotinate D-ribonucleotide. Nicotinamide D-ribonucleotide + H2O <=> Nicotinate D-ribonucleotide + Ammonia (R02322, EC 3.5.1.42). Catalysed by nicotinamide-nucleotide amidase: cinA (SCORR_v1c07670).
Nicotinamide-beta-riboside <=> Nicotinamide. Nicotinamide-beta-riboside + Orthophosphate <=> Nicotinamide + alpha-D-Ribose 1-phosphate (R02294, EC 2.4.2.1). Catalysed by purine-nucleoside phosphorylase: deoD.

The pathway described above: Nicotinate and nicotinamide metabolism - Spiroplasma corruscae
KEGG pathway scou00760
Class: Metabolism > Metabolism of cofactors and vitamins
